Xylan biosynthesis

Organism: Brassica oleracea
Source: Plant Reactome R-BOL-5654909; GO: xylan biosynthetic process (GO:0045492)

Inferred computationally, by protein orthology, from the curated rice pathway; names of forms and residue numbers follow that pathway's proteins.

Part of: Carbohydrate metabolism

Steps (the source gives no order; links and order are inferred where one step's product is used by another):

Step 1: (1->4)-beta-D-xylan [Golgi lumen]->(1->4)-beta-D-xylan (n+1) [Golgi lumen]
(1->4)-beta-D-xylan + UDP-Xyl → (1->4)-beta-D-xylan (n+1) + UDP
Compartment: Golgi lumen
Catalysed by: glycotransferase family GT43, 1,4-beta-D-xylan synthase activity (EC 2.4.2.24)
Where:
  UDP-Xyl = UDP-alpha-D-xylose(2-)
  (1->4)-beta-D-xylan (n+1) = (1->4)-beta-D-xylan
  glycotransferase family GT43 = any of Homologues of Glycosyltranferase family GT43 OsGT43H (LOC_Os04 g01280), LOC106339636
  Homologues of Glycosyltranferase family GT43 OsGT43H (LOC_Os04 g01280) = any of Bo01073s060, LOC106307079
Followed by: step 2

Step 2: (1->4)-beta-D-xylan (n+1) [Golgi lumen]->glucuronoxylan [Golgi lumen]
(1->4)-beta-D-xylan (n+1) + UDP-GlcA → glucuronoxylan + UDP
Compartment: Golgi lumen
Catalysed by: Homologues of GUX2 like (LOC_Os03g08600), glucuronoxylan glucuronosyltransferase activity
Where:
  UDP-GlcA = UDP-alpha-D-glucuronate(3-)
  Homologues of GUX2 like (LOC_Os03g08600) = any of LOC106327760, LOC106329301

Members (5): Bo01073s060, LOC106307079, LOC106327760, LOC106329301, LOC106339636